Acetyl-CoA biosynthesis in Auraticoccus monumenti

Class: Metabolic intermediate biosynthesis. Proteins placed by automatic annotation (unreviewed entries).

Sub-pathway: acetyl-CoA from acetate
Step 1 of 2: acetate kinase (EC 2.7.2.1). Genes: ackA (SAMN04489747_0446, A0A1G6SXS9)
  acetate + ATP = acetyl phosphate + ADP [RHEA:11352]
Step 2 of 2: phosphate acetyltransferase (EC 2.3.1.8). Genes: SAMN04489747_0443 (A0A1G6SWE9)
  acetyl-CoA + phosphate = acetyl phosphate + CoA [RHEA:19521]
